Glycerol degradation via glycerol kinase pathway in Pachyramphus minor

Class: Polyol metabolism. Proteins placed by automatic annotation (unreviewed entries).

Sub-pathway: sn-glycerol 3-phosphate from glycerol
Step 1 of 1: glycerol kinase (EC 2.7.1.30). Genes: Gk_0 (PACMIN_R08998, A0A7K5CS24)
  glycerol + ATP = sn-glycerol 3-phosphate + ADP + H(+) [RHEA:21644]

Not placed at a step:
Other members. Genes: Gk_1 (PACMIN_R06904, A0A7K5DRV6)
